Pantothenate/CoA biosynthesis in Acidipropionibacterium acidipropionici ATCC 4875

Genome GCF_000310065.1 (Actinomycetota); 6 of 13 orthologous groups present.

- PanE, Ketopantoate reductase (COG1893; EC 1.1.1.169): PACID_RS00640 (WP_015068902.1, 342 aa), PACID_RS07370 (WP_015070218.1, 305 aa), PACID_RS08415 (WP_015070422.1, 313 aa), PACID_RS13885 (WP_015071503.1, 293 aa)
  (R)-pantoate + NADP(+) = 2-dehydropantoate + NADPH + H(+)
- GadA, Aspartate 1-decarboxylase (COG0076; EC 4.1.1.11): PACID_RS09035 (WP_015070547.1, 468 aa)
  L-aspartate + H(+) = beta-alanine + CO2
- CoaA, Pantothenate kinase (COG1072; EC 2.7.1.33): PACID_RS12315 (WP_015071185.1, 327 aa), PACID_RS14380 (WP_015071603.1, 205 aa)
  (R)-pantothenate + ATP = (R)-4'-phosphopantothenate + ADP + H(+)
- CoaBC, Phosphopantothenoylcysteine synthetase (COG0452; EC 4.1.1.36;EC 6.3.2.5): PACID_RS08680 (WP_015070475.1, 410 aa)
  N-[(R)-4-phosphopantothenoyl]-L-cysteine + H(+) = (R)-4'-phosphopantetheine + CO2; (R)-4'-phosphopantothenate + L-cysteine + CTP = N-[(R)-4-phosphopantothenoyl]-L-cysteine + CMP + diphosphate + H(+)
- CoaD, Phosphopantetheine adenylyltransferase (COG0669; EC 2.7.7.3): PACID_RS10600 (WP_015070843.1, 160 aa)
  (R)-4'-phosphopantetheine + ATP + H(+) = 3'-dephospho-CoA + diphosphate
- CoaE, Dephospho-CoA kinase (COG0237; EC 2.7.1.24): PACID_RS06425 (WP_233419778.1, 208 aa)
  3'-dephospho-CoA + ATP = ADP + CoA + H(+)
Not found in this genome: PanB (COG0413), PanD (COG0853), PanC (COG0414), aPPS (COG1701), PanK (COG5146), PoK (COG1829), CAB4 (COG1019)
